Organism: Dichanthelium oligosanthes
Source: PlantRegMap
Method: promoter scan with the factor's binding motif, no further support

Genes with the motif in their promoter (284):
Do000182.1, Do000517.1, Do000574.1, Do000865.1, Do001078.1, Do001292.1, Do001329.1, Do001351.1, Do001359.1, Do001530.1, Do001583.1, Do001758.1, Do001839.1, Do001942.1, Do002027.1, Do002036.1, Do002149.1, Do002223.1, Do002309.1, Do002383.1, Do002548.1, Do002647.1, Do002759.1, Do002815.1, Do002996.1,
Do003052.1, Do003075.1, Do003098.1, Do003684.1, Do003718.1, Do003881.1, Do003974.1, Do004304.1, Do004318.1, Do004577.1, Do004677.1, Do004691.1, Do004716.1, Do004721.1, Do004729.1, Do004779.1, Do004908.1, Do004909.1, Do005219.1, Do005300.1, Do005511.1, Do005719.1, Do005767.1, Do006039.1, Do006057.1,
Do006098.1, Do006127.1, Do006141.1, Do006167.1, Do006188.1, Do006322.1, Do006646.1, Do006657.1, Do006677.1, Do006809.1, Do006855.1, Do006971.1, Do006978.1, Do007017.1, Do007052.1, Do007351.1, Do007488.1, Do007709.1, Do007807.1, Do008046.1, Do008135.1, Do008295.1, Do008395.1, Do008485.1, Do008566.1,
Do008569.1, Do008790.1, Do008833.1, Do008842.1, Do009264.1, Do009308.1, Do009390.1, Do009468.1, Do010039.1, Do010087.1, Do010147.1, Do010322.1, Do010396.1, Do010472.1, Do010594.1, Do010607.1, Do010649.1, Do010724.1, Do010772.1, Do010786.1, Do010819.1, Do010956.1, Do011017.1, Do011086.1, Do011251.1,
Do011356.1, Do011431.1, Do011537.1, Do011601.1, Do011809.1, Do011955.1, Do012274.1, Do012418.1, Do012458.1, Do012562.1, Do012611.1, Do012710.1, Do012735.1, Do012802.1, Do012822.1, Do012869.1, Do012928.1, Do013274.1, Do013307.1, Do013347.1, Do013542.1, Do013667.1, Do013836.1, Do013898.1, Do013899.1,
Do014258.1, Do014312.1, Do014516.1, Do014627.1, Do014680.1, Do014755.1, Do014941.1, Do015152.1, Do015327.1, Do015340.1, Do015378.1, Do015554.1, Do015575.1, Do015624.1, Do015699.1, Do015734.1, Do015784.1, Do015845.1, Do015975.1, Do016117.1, Do016345.1, Do016378.1, Do016380.1, Do016591.1, Do016608.1,
Do016636.1, Do016800.1, Do016856.1, Do016929.1, Do017060.1, Do017062.1, Do017071.1, Do017146.1, Do017246.1, Do017416.1, Do017512.1, Do017517.1, Do017539.1, Do017608.1, Do017687.1, Do017796.1, Do017859.1, Do017916.1, Do018047.1, Do018264.1, Do018273.1, Do018364.1, Do018449.1, Do018638.1, Do018697.1,
Do018758.1, Do018772.1, Do018798.1, Do019310.1, Do019416.1, Do019549.1, Do019806.1, Do019845.1, Do019962.1, Do020343.1, Do020528.1, Do020570.1, Do020597.1, Do020604.1, Do020678.1, Do020691.1, Do020702.1, Do020789.1, Do020834.1, Do020862.1, Do020907.1, Do021016.1, Do021278.1, Do021339.1, Do021379.1,
Do021434.1, Do021637.1, Do021711.1, Do021788.1, Do021822.1, Do022053.1, Do022330.1, Do022346.1, Do022398.1, Do022462.1, Do022566.1, Do022658.1, Do022784.1, Do022979.1, Do023017.1, Do023160.1, Do023372.1, Do023558.1, Do023711.1, Do023717.1, Do024045.1, Do024445.1, Do024498.1, Do024564.1, Do024642.1,
Do024757.1, Do024772.1, Do024989.1, Do025014.1, Do025555.1, Do025683.1, Do025687.1, Do025696.1, Do025904.1, Do026037.1, Do026178.1, Do026179.1, Do026206.1, Do026412.1, Do026532.1, Do026541.1, Do026624.1, Do026648.1, Do026690.1, Do026755.1, Do026804.1, Do026871.1, Do026895.1, Do026934.1, Do027002.1,
Do027050.1, Do027230.1, Do027255.1, Do027262.1, Do027346.1, Do027418.1, Do027435.1, Do027466.1, Do027510.1, Do027514.1, Do027570.1, Do027625.1, Do027657.1, Do027740.1, Do027939.1, Do028026.1, Do028143.1, Do028145.1, Do028207.1, Do028300.1, Do028347.1, Do028957.1, Do029019.1, Do029046.1, Do029089.1,
Do029105.1, Do029119.1, Do029191.1, Do029227.1, Do029311.1, Do029542.1, Do029633.1, Do029718.1, Do029856.1

Regulon: Do002102.1 targets
